RNA polymerase - Thiocapsa sp. M50B4
KEGG pathway thim03020
Organism: Thiocapsa sp. M50B4 (Prokaryotes > Bacteria > other Gammaproteobacteria > Thiocapsa)
The steps and any description are KEGG's general ones. This genome's genes are matched to them by orthology.
Class: Genetic Information Processing > Transcription

Genes:
  rpoB (KFB96_09840): DNA-directed RNA polymerase subunit beta [K03043; EC 2.7.7.6]
  rpoC (KFB96_09835): DNA-directed RNA polymerase subunit beta' [K03046; EC 2.7.7.6]
  rpoA (KFB96_09680): DNA-directed RNA polymerase subunit alpha [K03040; EC 2.7.7.6]
  rpoZ (KFB96_17695): DNA-directed RNA polymerase subunit omega [K03060; EC 2.7.7.6]
